NAD(+) biosynthesis in Aromatoleum aromaticum EbN1

Class: Cofactor biosynthesis. Proteins placed by automatic annotation (unreviewed entries).

Sub-pathway: iminoaspartate from L-aspartate (oxidase route)
Step 1 of 1: L-aspartate oxidase (EC 1.4.3.16). Genes: nadB (ebA5461, Q5P0D0)
  L-aspartate + O2 = iminosuccinate + H2O2 [RHEA:25876]

Sub-pathway: quinolinate from iminoaspartate
Step 1 of 1: quinolinate synthase (EC 2.5.1.72). Genes: nadA (ebA4125, Q5P2K4)
  iminosuccinate + dihydroxyacetone phosphate = quinolinate + phosphate + 2 H2O + H(+) [RHEA:25888]

Sub-pathway: nicotinate D-ribonucleotide from quinolinate
Step 1 of 1: nicotinate-nucleotide diphosphorylase (carboxylating) (EC 2.4.2.19). Genes: nadC (ebA4956, Q5P169)
  nicotinate beta-D-ribonucleotide + CO2 + diphosphate = quinolinate + 5-phospho-alpha-D-ribose 1-diphosphate + 2 H(+) [RHEA:12733]

Sub-pathway: deamido-NAD(+) from nicotinate D-ribonucleotide
Step 1 of 1: nicotinate-nucleotide adenylyltransferase (EC 2.7.7.18). Genes: nadD (ebA3972, Q5P2U0)
  nicotinate beta-D-ribonucleotide + ATP + H(+) = deamido-NAD(+) + diphosphate [RHEA:22860]

Sub-pathway: NAD(+) from deamido-NAD(+) (L-Gln route)
Step 1 of 1: NAD(+) synthase (glutamine-hydrolyzing) (EC 6.3.5.1). Genes: nadE (ebA7049, Q5NXT9)
  deamido-NAD(+) + L-glutamine + ATP + H2O = L-glutamate + AMP + diphosphate + NAD(+) + H(+) [RHEA:24384]
